Valine, leucine, and isoleucine metabolism in Enterococcus saccharolyticus 30 1
Subsystem of AGORA2 Enterococcus saccharolyticus 30 1, a genome-scale metabolic model of Enterococcus saccharolyticus 30 1, version 2.01. It holds 26 reactions and 21 genes.

reaction | equation | compartment | EC | gene rule | PMID
ALAM: (2S)-alpha-Leucine 2,3-aminomutase | L-leucine <=> (3R)-beta-Leucine | cytosol | - | HMPREF9478_RS07865 or WP_005471789.1 | -
DHAD1: dihydroxy-acid dehydratase (2,3-dihydroxy-3-methylbutanoate) | (R)-2,3-Dihydroxy-3-methylbutanoate => 3-methyl-2-oxobutanoate + H2O | cytosol | 4.2.1.9 | 742813.4.1978.peg | -
3MOBS: 3-methyl-2-oxobutanoate synthase | 3-Carboxy-3-hydroxy-4-methylpentanoate + CoA + H+ <=> 3-methyl-2-oxobutanoate + Acetyl-CoA + H2O | cytosol | 2.3.3.13, 4.1.3.12 | 742813.4.1138.peg | -
VALTA: Valine Transaminase | 2-Oxoglutarate + L-valine <=> 3-methyl-2-oxobutanoate + L-glutamate | cytosol | 2.6.1.42, 2.6.1.6 | 742813.4.2194_18.peg | -
ILETA: Isoleucine Transaminase | 2-Oxoglutarate + L-isoleucine <=> 3-methyl-2-oxopentanoate + L-glutamate | cytosol | 2.6.1.42 | 742813.4.2194_18.peg | -
OIVD3: 2-oxoisovalerate dehydrogenase (acylating; 3-methyl-2-oxopentanoate) | 3-methyl-2-oxopentanoate + CoA + NAD+ => 2-methylbutanoyl-CoA(4-) + CO2 + NADH | cytosol | 1.2.1.25 | - | -
LEUTA: Leucine Transaminase | 2-Oxoglutarate + L-leucine <=> 4-methyl-2-oxopentanoate + L-glutamate | cytosol | 2.6.1.42, 2.6.1.6, 2.6.1.67 | 742813.4.2194_18.peg | -
OIVD1r: 2-oxoisovalerate dehydrogenase (acylating; 4-methyl-2-oxopentaoate) | 4-methyl-2-oxopentanoate + CoA + NAD+ <=> CO2 + Isovaleryl-CoA + NADH | cytosol | 1.2.1.25 | - | -
IPMD2: (2R,3S)-3-methylmalate:NAD+ oxidoreductase | D-erythro-3-Methylmalate + NAD+ => 2-Oxobutanoate + CO2 + NADH | cytosol | - | 742813.4.1139.peg | -
ACHBPL: (S)-2-Aceto-2-hydroxybutanoate pyruvate-lyase (carboxylating) | 2-Oxobutanoate + Hydroxy ethyl Thiamin diphosphate <=> (S)-2-Aceto-2-hydroxybutanoate + Thiamine diphosphate | cytosol | 2.2.1.6 | 742813.4.1979_6.peg or 742813.4.1980_7.peg | -
2AHBUTI: (S)-2-Aceto-2-hydroxybutanoate isomerase | (S)-2-Aceto-2-hydroxybutanoate <=> (R)-3-Hydroxy-3-methyl-2-oxopentanoate | cytosol | 1.1.1.86, 5.4.99.3 | (WP_003126826.1 or HMPREF9478_RS09625) or (WP_003126826.1 or HMPREF9478_RS09625) | -
23DHMPO: (R)-2,3-Dihydroxy-3-methylpentanoate:NADP+ oxidoreductase | (R)-2,3-Dihydroxy-3-methylpentanoate + NADP+ <=> (R)-3-Hydroxy-3-methyl-2-oxopentanoate + H+ + NADPH | cytosol | 1.1.1.86 | (HMPREF9478_RS09625 or WP_003126826.1) or (WP_003126826.1 or HMPREF9478_RS09625) | -
KARA2: ketol-acid reductoisomerase (2-Acetolactate) | (S)-2-Aceto-2-hydroxybutanoate + H+ + NADPH <=> (R)-2,3-Dihydroxy-3-methylpentanoate + NADP+ | cytosol | 1.1.1.86 | 742813.4.1981.peg | -
DHAD2: Dihydroxy-acid dehydratase (2,3-dihydroxy-3-methylpentanoate) | (R)-2,3-Dihydroxy-3-methylpentanoate => 3-methyl-2-oxopentanoate + H2O | cytosol | 4.2.1.9 | 742813.4.1978.peg | -
ACLS_a: pyruvatethiamin diphosphate acetaldehydetransferase | H+ + Pyruvate + Thiamine diphosphate => CO2 + Hydroxy ethyl Thiamin diphosphate | cytosol | 2.2.1.6 | ((HMPREF9478_RS09620 or WP_003126825.1) and HMPREF9478_RS09615) or HMPREF9478_RS00990 or (HMPREF9478_RS11200 and HMPREF9478_RS11205) or WP_005469970.1 | -
ACLS_b: 2-Acetolactate pyruvate-lyase (carboxylating) | (S)-2-Acetolactate + Thiamine diphosphate <=> Hydroxy ethyl Thiamin diphosphate + Pyruvate | cytosol | 2.2.1.6 | 742813.4.1979_6.peg or 742813.4.1980_7.peg | -
ACLS: acetolactate synthase | H+ + 2 Pyruvate => (S)-2-Acetolactate + CO2 | cytosol | 2.2.1.6 | WP_005469970.1 | -
ALACI: (S)-2-Acetolactate isomerase | (S)-2-Acetolactate <=> 2-Oxo-3-hydroxyisovalerate | cytosol | 5.4.99.3, 1.1.1.86 | 742813.4.1981.peg | -
KARA3: ketol-acid reductoisomerase (2,3-dihydroxy-3-methylbutanoate) | (R)-2,3-Dihydroxy-3-methylbutanoate + NADP+ <=> 2-Oxo-3-hydroxyisovalerate + H+ + NADPH | cytosol | 1.1.1.86 | 742813.4.1981.peg | -
KARA1: ketol-acid reductoisomerase (2,3-dihydroxy-3-methylbutanoate) | (R)-2,3-Dihydroxy-3-methylbutanoate + NADP+ <=> (S)-2-Acetolactate + H+ + NADPH | cytosol | 1.1.1.86 | 742813.4.1981.peg | -
LPAMS: Lipoamide synthase | S-Acetyldihydrolipoamide + Thiamine diphosphate => Hydroxy ethyl Thiamin diphosphate + lipoamide | cytosol | 1.2.4.1 | HMPREF9478_RS11205 and HMPREF9478_RS11200 | -
IPMDr: 3-isopropylmalate dehydrogenase (EC 1.1.1.85) | 3-Carboxy-2-hydroxy-4-methylpentanoate + NAD+ <=> 3-Carboxy-4-methyl-2-oxopentanoate + H+ + NADH | cytosol | 1.1.1.85 | 742813.4.1139.peg | -
OMCDC: 2-Oxo-4-methyl-3-carboxypentanoate decarboxylation | 3-Carboxy-4-methyl-2-oxopentanoate + H+ => 4-methyl-2-oxopentanoate + CO2 | cytosol | 1.1.1.85 | - | -
IPPMIa: 3-isopropylmalate dehydratase | 3-Carboxy-2-hydroxy-4-methylpentanoate <=> 2-Isopropylmaleate + H2O | cytosol | 4.2.1.33 | 742813.4.1140_15.peg or 742813.4.1141_16.peg | -
IPPMIb: 2-isopropylmalate hydratase | 2-Isopropylmaleate + H2O <=> 3-Carboxy-3-hydroxy-4-methylpentanoate | cytosol | 4.2.1.33 | 742813.4.1140_15.peg or 742813.4.1141_16.peg | -
MMCOAHL: (2R,3S)-2-methylmalyl-CoA hydro-lyase (2-methylfumaryl-CoA-forming) | L-erythro-3-Methylmalyl-CoA <=> H2O + H+ + Mesaconyl-CoA | cytosol | - | WP_003126486.1 | -

Genes: HMPREF9478_RS09625, WP_003126826.1, 742813.4.1138.peg, 742813.4.1979_6.peg, 742813.4.1980_7.peg, WP_005469970.1, HMPREF9478_RS09620, WP_003126825.1, HMPREF9478_RS09615, HMPREF9478_RS00990, HMPREF9478_RS11200, HMPREF9478_RS11205, 742813.4.1981.peg, HMPREF9478_RS07865, WP_005471789.1, 742813.4.1978.peg, 742813.4.2194_18.peg, 742813.4.1139.peg, 742813.4.1140_15.peg, 742813.4.1141_16.peg, WP_003126486.1